Protoporphyrin-IX biosynthesis in Leptospira congkakensis

Class: Porphyrin-containing compound metabolism. Proteins placed by automatic annotation (unreviewed entries).

Sub-pathway: 5-aminolevulinate from L-glutamyl-tRNA(Glu)
Step 2 of 2: glutamate-1-semialdehyde 2,1-aminomutase (EC 5.4.3.8). Genes: hemL (EHQ69_18300, A0A4Z0ZYQ1)
  (S)-4-amino-5-oxopentanoate = 5-aminolevulinate [RHEA:14265]

Sub-pathway: coproporphyrinogen-III from 5-aminolevulinate
Step 1 of 4: porphobilinogen synthase (EC 4.2.1.24). Genes: hemB (EHQ69_18305, A0A4Z1A5J2)
  2 5-aminolevulinate = porphobilinogen + 2 H2O + H(+) [RHEA:24064]

Sub-pathway: protoporphyrinogen-IX from coproporphyrinogen-III (AdoMet route)
Step 1 of 1: coproporphyrinogen dehydrogenase (EC 1.3.98.3). Genes: hemN (EHQ69_18290, A0A4Z1AD14)
  coproporphyrinogen III + 2 S-adenosyl-L-methionine = protoporphyrinogen IX + 2 5'-deoxyadenosine + 2 L-methionine + 2 CO2 [RHEA:15425]
